A KEGG organism pathway
Organism: Helicobacter enhydrae (Prokaryotes > Bacteria > Campylobacterota > Helicobacter)
Projected from a reference pathway through KEGG orthologs, so not all of it need apply to this organism.

Reaction sequence 1 (genes listed for only part of it)
1. GTP => 2,5-Diamino-6-(5-phospho-D-ribosylamino)pyrimidin-4(3H)-one. GTP + 4 H2O <=> Formate + 2,5-Diamino-6-(5-phospho-D-ribosylamino)pyrimidin-4(3H)-one + 2 Orthophosphate (R00425, EC 3.5.4.25). Catalysed by GTP cyclohydrolase II: BBW65_01500; 3,4-dihydroxy 2-butanone 4-phosphate synthase / GTP cyclohydrolase II: BBW65_04115.
2. 2,5-Diamino-6-(5-phospho-D-ribosylamino)pyrimidin-4(3H)-one => 5-Amino-6-(5'-phosphoribosylamino)uracil. 2,5-Diamino-6-(5-phospho-D-ribosylamino)pyrimidin-4(3H)-one + H2O <=> 5-Amino-6-(5'-phosphoribosylamino)uracil + Ammonia (R03459, EC 3.5.4.26). Catalysed by diaminohydroxyphosphoribosylaminopyrimidine deaminase / 5-amino-6-(5-phosphoribosylamino)uracil reductase: BBW65_01920.
3. 5-Amino-6-(5'-phosphoribosylamino)uracil => 5-Amino-6-(5'-phospho-D-ribitylamino)uracil. 5-Amino-6-(5'-phospho-D-ribitylamino)uracil + NADP+ <=> 5-Amino-6-(5'-phosphoribosylamino)uracil + NADPH + H+ (R03458, EC 1.1.1.193). Catalysed by diaminohydroxyphosphoribosylaminopyrimidine deaminase / 5-amino-6-(5-phosphoribosylamino)uracil reductase: BBW65_01920.
4. 5-Amino-6-(5'-phospho-D-ribitylamino)uracil => 5-Amino-6-(1-D-ribitylamino)uracil. Reaction R07280. No gene is listed for this step.
5. New starting compound: D-Ribulose 5-phosphate => L-3,4-Dihydroxybutan-2-one 4-phosphate. D-Ribulose 5-phosphate <=> L-3,4-Dihydroxybutan-2-one 4-phosphate + Formate (R07281, EC 4.1.99.12). Catalysed by 3,4-dihydroxy 2-butanone 4-phosphate synthase / GTP cyclohydrolase II: BBW65_04115.
6. 5-Amino-6-(1-D-ribitylamino)uracil + L-3,4-Dihydroxybutan-2-one 4-phosphate => 6,7-Dimethyl-8-(D-ribityl)lumazine. 5-Amino-6-(1-D-ribitylamino)uracil + L-3,4-Dihydroxybutan-2-one 4-phosphate <=> 6,7-Dimethyl-8-(D-ribityl)lumazine + 2 H2O + Orthophosphate (R04457, EC 2.5.1.78). Catalysed by 6,7-dimethyl-8-ribityllumazine synthase: BBW65_03895.
7. 6,7-Dimethyl-8-(D-ribityl)lumazine => Riboflavin. 2 6,7-Dimethyl-8-(D-ribityl)lumazine <=> Riboflavin + 5-Amino-6-(1-D-ribitylamino)uracil (R00066, EC 2.5.1.9). Catalysed by riboflavin synthase: BBW65_01640.
8. Riboflavin => FMN. ATP + Riboflavin <=> ADP + FMN (R00549, EC 2.7.1.26). Catalysed by riboflavin kinase / FMN adenylyltransferase: BBW65_07405.
9. FMN => FAD. ATP + FMN <=> Diphosphate + FAD (R00161, EC 2.7.7.2). Catalysed by riboflavin kinase / FMN adenylyltransferase: BBW65_07405.

Further reactions
Dimethylallyl phosphate + Reduced FMN => Prenylated FMNH2. Dimethylallyl phosphate + Reduced FMN <=> Prenylated FMNH2 + Orthophosphate (R11225, EC 2.5.1.129). Catalysed by flavin prenyltransferase: BBW65_06695.
Prenol => Dimethylallyl phosphate. Prenol + ATP <=> Dimethylallyl phosphate + ADP (R12897, EC 2.7.1.-). Catalysed by hydroxyethylthiazole kinase: BBW65_07575.

The pathway described above: Riboflavin metabolism - Helicobacter enhydrae
KEGG pathway het00740
Class: Metabolism > Metabolism of cofactors and vitamins
